Organism: Prosthecochloris aestuarii DSM 271. Proteins placed by automatic annotation (unreviewed entries).

Sub-pathway: sirohydrochlorin from precorrin-2
Step 1 of 1: precorrin-2 dehydrogenase (EC 1.3.1.76). Genes: Paes_0042 (B4S976)
  precorrin-2 + NAD(+) = sirohydrochlorin + NADH + 2 H(+) [RHEA:15613]

Pathway: siroheme biosynthesis (porphyrin-containing compound metabolism) in Prosthecochloris aestuarii DSM 271.
